# amino acid metabolism > degradation > aspartate family > methionine

Organism: Eucalyptus grandis
Source: MapMan bin assignment (MapMan 3, Phytozome 201)

Genes assigned to this bin (6):
EUGRSUZ_H03174 LOC104414589 LOC104414593 LOC104414596 LOC104440774 LOC104449586

Further genes annotated to more specific terms (1):
LOC104441613

Identifier: 13.2.3.4
Parent bin: amino acid metabolism > degradation > aspartate family
Child terms with annotated genes: amino acid metabolism > degradation > aspartate family > methionine > methionine gamma-lyase (1)
